Organism: Bos indicus x Bos taurus. Proteins placed by automatic annotation (unreviewed entries).

Sub-pathway: UDP-alpha-D-glucuronate from UDP-alpha-D-glucose
Step 1 of 1: UDP-glucose 6-dehydrogenase (EC 1.1.1.22). Genes: ENSBIXG00000025876.1 (A0A4W2HRS3)
  UDP-alpha-D-glucose + 2 NAD(+) + H2O = UDP-alpha-D-glucuronate + 2 NADH + 3 H(+) [RHEA:23596]

Pathway: UDP-alpha-D-glucuronate biosynthesis (nucleotide-sugar biosynthesis) in Bos indicus x Bos taurus.
